Organism: Microbacterium laevaniformans. Proteins placed by automatic annotation (unreviewed entries).

Sub-pathway: formate from pyruvate
Step 1 of 1: formate C-acetyltransferase (EC 2.3.1.54). Genes: pflB (Mlaev_01324, A0A150HF03)
  formate + acetyl-CoA = pyruvate + CoA [RHEA:11844]

Pathway: pyruvate fermentation (fermentation) in Microbacterium laevaniformans.
